Carbohydrate-active enzymes of one genome, by CAZy family (locus or protein name [GenBank protein]).
Glycoside Hydrolases (GH) in 39 proteins; GlycosylTransferases (GT) in 37 proteins; Carbohydrate Esterases (CE) in 8 proteins; Carbohydrate-Binding Modules (CBM) in 4 proteins

GH1
  XM25_00470 [AKR54302.1]
GH2
  XM25_02915 [AKR54767.1]
  XM25_03155 [AKR54813.1]
GH3
  XM25_15900 [AKR57239.1]
  XM25_21415 [AKR58302.1]
  XM25_10630 [AKR56243.1]
  XM25_14095 [AKR56902.1]
GH4
  XM25_00350 [AKR54279.1]
  XM25_00070 [AKR54226.1]
GH8
  XM25_04015 [AKR54986.1]
GH13
  XM25_00415 [AKR54291.1]
  XM25_00500 [AKR54308.1]
GH15
  XM25_00220 [AKR54253.1]
GH16
  XM25_08675 [AKR55873.1]
GH20
  XM25_03385 [AKR54859.1]
  XM25_17955 [AKR57631.1]
GH23
  XM25_18975 [AKR57829.1]
  XM25_14280 [AKR56937.1]
  XM25_19160 [AKR57864.1]
GH25
  XM25_17880 [AKR57616.1]
GH29
  XM25_13520 [AKR56794.1]
GH33
  XM25_15840 [AKR57229.1]
GH38
  XM25_07395 [AKR55628.1]
  XM25_15100 [AKR57097.1]
  XM25_00255 [AKR54260.1]
GH42
  XM25_06015 [AKR55368.1]
GH43+CBM91
  XM25_18160 [AKR57671.1]
GH51
  XM25_08945 [AKR55924.1]
GH63
  XM25_06275 [AKR55417.1]
GH78
  XM25_06435 [AKR55448.1]
GH103
  XM25_14685 [AKR57015.1]
GH108
  XM25_15175 [AKR57111.1]
  XM25_20025 [AKR58034.1]
GH127
  XM25_17050 (Duf1680) [AKR57458.1]
GH172
  XM25_03865 [AKR54955.1]
GHnc
  XM25_02780 [AKR54743.1]
  XM25_05200 [AKR55212.1]
GT1
  XM25_05750 [AKR55318.1]
GT2
  XM25_09025 [AKR55940.1]
  XM25_01950 [AKR54587.1]
  XM25_00887 [AKR54382.1]
  XM25_20775 [AKR58178.1]
  XM25_06255 [AKR55413.1]
  XM25_08730 [AKR55883.1]
  XM25_08735 (ExoA) [AKR55884.1]
  XM25_08697 [AKR55877.1]
  XM25_04005 [AKR54984.1]
  XM25_20770 [AKR58177.1]
GT4
  XM25_18710 [AKR57779.1]
  XM25_18765 [AKR57788.1]
  XM25_10615 [AKR56240.1]
  XM25_05700 [AKR55308.1]
  XM25_11527 [AKR56414.1]
  XM25_18725 [AKR57782.1]
  XM25_05807 (fragment) [AKR55330.1]
  XM25_01953 [AKR54588.1]
GT4+GT4
  XM25_18730 [AKR57783.1]
GT5
  XM25_11475 [AKR56405.1]
GT8
  XM25_19610 [AKR57952.1]
  XM25_13300 [AKR56752.1]
  XM25_19605 [AKR57951.1]
GT19
  XM25_05995 [AKR55364.1]
GT26
  XM25_01945 [AKR54586.1]
  XM25_20763 [AKR58176.1]
GT28
  XM25_11170 [AKR56346.1]
GT32
  XM25_19615 [AKR57953.1]
GT35
  XM25_11490 [AKR56408.1]
GT51
  XM25_08190 [AKR55777.1]
  XM25_01975 [AKR54591.1]
  XM25_16880 [AKR57424.1]
  XM25_18385 [AKR57715.1]
GT119
  XM25_11175 (FtsW) [AKR56347.1]
GT121
  XM25_19600 [AKR57950.1]
GTnc
  XM25_08690 [AKR55876.1]
CE4
  XM25_09745 [AKR56075.1]
  XM25_04115 [AKR55004.1]
  XM25_12635 [AKR56627.1]
CE7
  XM25_11550 [AKR56416.1]
CE9
  XM25_05410 [AKR55252.1]
  XM25_03785 [AKR54939.1]
  XM25_05215 [AKR55215.1]
CE11
  XM25_11135 [AKR56339.1]
CBM48+GH13
  XM25_11485 [AKR56407.1]
  XM25_11465 [AKR56403.1]
CBM50
  XM25_03105 [AKR54805.1]

The entry described above is Devosia sp. H5989.